MapMan bin: Protein homeostasis > ubiquitin-proteasome system > membrane-associated protein degradation > ER-associated protein degradation (ERAD) > delivery to proteasome > ubiquitin shuttling factor (DDI1)
Species: Ceratophyllum demersum
Database: MapMan bin assignment (PLAZA 5.0)
Identifier: 19.2.4.2.4.2
Parent bin: Protein homeostasis > ubiquitin-proteasome system > membrane-associated protein degradation > ER-associated protein degradation (ERAD) > delivery to proteasome

Genes assigned to this bin (3):
- CDE05G1663
- CDE05G3009
- CDE05G0237
